MapMan bin: Protein biosynthesis > ribosome biogenesis > large ribosomal subunit (LSU) > LSU processome > pre-60S ribosomal subunit nuclear assembly > assembly factor (EBP2)
Species: Dioscorea dumetorum
Database: MapMan bin assignment (PLAZA 5.0)
Identifier: 17.1.2.2.1.5
Parent bin: Protein biosynthesis > ribosome biogenesis > large ribosomal subunit (LSU) > LSU processome > pre-60S ribosomal subunit nuclear assembly

Genes assigned to this bin (2):
- DDU220G0006
- DDU565G0235
